Organism: Rattus norvegicus

Inferred computationally, by protein orthology, from the curated human pathway; names of forms and residue numbers follow that pathway's proteins.

Steps (the source gives no order):

Step 1: Association of procollagen type VIII
Reaction: 2 3x4Hyp-3Hyp-GalHyl-COL8A1(28-744) + 3x4Hyp-3Hyp-GalHyl-COL8A2 → C-linked procollagen type VIII trimer
Takes place in: endoplasmic reticulum lumen
Where:
  3x4Hyp-3Hyp-GalHyl-COL8A1(28-744): with 3 x (2S,4R)-4-hydroxyproline, (2S,3S)-3-hydroxyproline, O5-galactosyl-L-hydroxylysine
  3x4Hyp-3Hyp-GalHyl-COL8A2: with 3 x (2S,4R)-4-hydroxyproline, (2S,3S)-3-hydroxyproline, O5-galactosyl-L-hydroxylysine
  C-linked procollagen type VIII trimer = complex of 2 3x4Hyp-3Hyp-GalHyl-COL8A1(28-744), 3x4Hyp-3Hyp-GalHyl-COL8A2
References, PMID: 171650, 1867713, 22001560, 710450, 710449
Leads on, in another pathway, to: Procollagen triple helix formation

Step 2: Association of procollagen type XIX
Reaction: 3 Col19a1 {3 x (2S,4R)-4-hydroxyproline, (2S,3S)-3-hydroxyproline, O5-galactosyl-L-hydroxylysine} → C-linked procollagen type XIX trimer
Takes place in: endoplasmic reticulum lumen
Where:
  C-linked procollagen type XIX trimer = complex of 3 Col19a1 {3 x (2S,4R)-4-hydroxyproline, (2S,3S)-3-hydroxyproline, O5-galactosyl-L-hydroxylysine}
References, PMID: 171650, 1867713, 22001560, 710450, 710449
Leads on, in another pathway, to: Procollagen triple helix formation

Step 3: Association of procollagen type XXVII
Reaction: 3 Alpha-1(XXVII) propeptides → C-linked procollagen type XXVII trimer
Takes place in: endoplasmic reticulum lumen
Where:
  Alpha-1(XXVII) propeptides = any of 3x4Hyp-3Hyp-GalHyl-COL27A1(42-1860) (Col27a1), 3x4Hyp-3Hyp-5Hyl-COL27A1(42-1860) (Col27a1), 3x4Hyp-3Hyp-GlcGalHyl-COL27A1(42-1860) (Col27a1), 3x4Hyp-3Hyp-COL27A1(42-1860) (Col27a1), 3x4Hyp-GalHyl-COL27A1(42-1860) (Col27a1), 3x4Hyp-5Hyl-COL27A1(42-1860) (Col27a1), 3x4Hyp-GlcGalHyl-COL27A1(42-1860) (Col27a1), 3x4Hyp-COL27A1(42-1860) (Col27a1), GalHyl-COL27A1(42-1860) (Col27a1), 5Hyl-COL27A1(42-1860) (Col27a1), COL27A1(42-1860) (Col27a1), GlcGalHyl-COL27A1(42-1860) (Col27a1)
  3x4Hyp-3Hyp-GalHyl-COL27A1(42-1860) (Col27a1): with 3 x (2S,4R)-4-hydroxyproline, (2S,3S)-3-hydroxyproline, O5-galactosyl-L-hydroxylysine
  3x4Hyp-3Hyp-5Hyl-COL27A1(42-1860) (Col27a1): with 3 x (2S,4R)-4-hydroxyproline, (2S,3S)-3-hydroxyproline, (2S,5R)-5-hydroxylysine
  3x4Hyp-3Hyp-GlcGalHyl-COL27A1(42-1860) (Col27a1): with 3 x (2S,4R)-4-hydroxyproline, (2S,3S)-3-hydroxyproline, O5-glucosylgalactosyl-L-hydroxylysine
  3x4Hyp-3Hyp-COL27A1(42-1860) (Col27a1): with 3 x (2S,4R)-4-hydroxyproline, (2S,3S)-3-hydroxyproline
  3x4Hyp-GalHyl-COL27A1(42-1860) (Col27a1): with 3 x (2S,4R)-4-hydroxyproline, O5-galactosyl-L-hydroxylysine
  3x4Hyp-5Hyl-COL27A1(42-1860) (Col27a1): with 3 x (2S,4R)-4-hydroxyproline, (2S,5R)-5-hydroxylysine
  3x4Hyp-GlcGalHyl-COL27A1(42-1860) (Col27a1): with 3 x (2S,4R)-4-hydroxyproline, O5-glucosylgalactosyl-L-hydroxylysine
  3x4Hyp-COL27A1(42-1860) (Col27a1): with 3 x (2S,4R)-4-hydroxyproline
  GalHyl-COL27A1(42-1860) (Col27a1): with O5-galactosyl-L-hydroxylysine
  5Hyl-COL27A1(42-1860) (Col27a1): with (2S,5R)-5-hydroxylysine
  GlcGalHyl-COL27A1(42-1860) (Col27a1): with O5-glucosylgalactosyl-L-hydroxylysine
  C-linked procollagen type XXVII trimer = complex of 3 Alpha-1(XXVII) propeptides
References, PMID: 171650, 1867713, 22001560, 710450, 710449
Leads on, in another pathway, to: Procollagen triple helix formation

Step 4: Association of procollagen type VII
Reaction: 3 3x4Hyp-3Hyp-GalHyl-COL7A1 → Procollagen type VII
Takes place in: endoplasmic reticulum lumen
Where:
  3x4Hyp-3Hyp-GalHyl-COL7A1: with 3 x (2S,4R)-4-hydroxyproline, (2S,3S)-3-hydroxyproline, O5-galactosyl-L-hydroxylysine
  Procollagen type VII = complex of 3 3x4Hyp-3Hyp-GalHyl-COL7A1
References, PMID: 171650, 1867713, 22001560, 710450, 710449
Leads on, in another pathway, to: Procollagen triple helix formation

Step 5: Association of procollagen type V
Reaction: 3 3x4Hyp-3Hyp-GalHyl-COL5A1(38-1838) + 4 3x4Hyp-3Hyp-GalHyl-COL5A3 + 2 3x4Hyp-3Hyp-GalHyl-COL5A2(27-1499) → C-linked procollagen type V trimers
Takes place in: endoplasmic reticulum lumen
Where:
  3x4Hyp-3Hyp-GalHyl-COL5A1(38-1838): with 3 x (2S,4R)-4-hydroxyproline, (2S,3S)-3-hydroxyproline, O5-galactosyl-L-hydroxylysine
  3x4Hyp-3Hyp-GalHyl-COL5A3: with 3 x (2S,4R)-4-hydroxyproline, (2S,3S)-3-hydroxyproline, O5-galactosyl-L-hydroxylysine
  3x4Hyp-3Hyp-GalHyl-COL5A2(27-1499): with 3 x (2S,4R)-4-hydroxyproline, (2S,3S)-3-hydroxyproline, O5-galactosyl-L-hydroxylysine
  C-linked procollagen type V trimers = any of C-linked procollagen alpha-1(V)X2 alpha-2(V) trimer, C-linked procollagen alpha-1-3(V) propeptide trimer, C-linked procollagen alpha-3(V) trimer
  C-linked procollagen alpha-1(V)X2 alpha-2(V) trimer = complex of 2 3x4Hyp-3Hyp-GalHyl-COL5A1(38-1838), 3x4Hyp-3Hyp-GalHyl-COL5A2(27-1499)
  C-linked procollagen alpha-1-3(V) propeptide trimer = complex of 3x4Hyp-3Hyp-GalHyl-COL5A1(38-1838), 3x4Hyp-3Hyp-GalHyl-COL5A3, 3x4Hyp-3Hyp-GalHyl-COL5A2(27-1499)
  C-linked procollagen alpha-3(V) trimer = complex of 3 3x4Hyp-3Hyp-GalHyl-COL5A3
References, PMID: 171650, 1867713, 22001560, 710450, 710449
Leads on, in another pathway, to: Procollagen triple helix formation

Step 6: Association of procollagen type XXIII
Reaction: 3 Col23a1 {3 x (2S,4R)-4-hydroxyproline, (2S,3S)-3-hydroxyproline, O5-galactosyl-L-hydroxylysine} → C-linked procollagen type XXIII trimer
Takes place in: endoplasmic reticulum lumen
Where:
  C-linked procollagen type XXIII trimer = complex of 3 Col23a1 {3 x (2S,4R)-4-hydroxyproline, (2S,3S)-3-hydroxyproline, O5-galactosyl-L-hydroxylysine}
References, PMID: 171650, 1867713, 22001560, 710450, 710449
Leads on, in another pathway, to: Procollagen triple helix formation

Step 7: Association of procollagen type XI
Reaction: Alpha-1(II) propeptides + Alpha-1(XI) propeptides + 3x4Hyp-3Hyp-GalHyl-COL11A2 → C-linked procollagen type XI trimer
Takes place in: endoplasmic reticulum lumen
Where:
  Alpha-1(II) propeptides = any of 3x4Hyp-3Hyp-GalHyl-COL2A1(26-1487) (Col2a1), 3x4Hyp-3Hyp-5Hyl-COL2A1(26-1487) (Col2a1), 3x4Hyp-3Hyp-GlcGalHyl-COL2A1(26-1487) (Col2a1), 3x4Hyp-3Hyp-COL2A1(26-1487) (Col2a1), 3x4Hyp-GalHyl-COL2A1(26-1487) (Col2a1), 3x4Hyp-5Hyl-COL2A1(26-1487) (Col2a1), 3x4Hyp-GlcGalHyl-COL2A1(26-1487) (Col2a1), 3x4Hyp-COL2A1(26-1487) (Col2a1), GalHyl-COL2A1(26-1487) (Col2a1), 5Hyl-COL2A1(26-1487) (Col2a1), COL2A1(26-1487) (Col2a1), GlcGalHyl-COL2A1(26-1487) (Col2a1)
  3x4Hyp-3Hyp-GalHyl-COL2A1(26-1487) (Col2a1): with 3 x (2S,4R)-4-hydroxyproline, (2S,3S)-3-hydroxyproline, O5-galactosyl-L-hydroxylysine
  3x4Hyp-3Hyp-5Hyl-COL2A1(26-1487) (Col2a1): with 3 x (2S,4R)-4-hydroxyproline, (2S,3S)-3-hydroxyproline, (2S,5R)-5-hydroxylysine
  3x4Hyp-3Hyp-GlcGalHyl-COL2A1(26-1487) (Col2a1): with 3 x (2S,4R)-4-hydroxyproline, (2S,3S)-3-hydroxyproline, O5-glucosylgalactosyl-L-hydroxylysine
  3x4Hyp-3Hyp-COL2A1(26-1487) (Col2a1): with 3 x (2S,4R)-4-hydroxyproline, (2S,3S)-3-hydroxyproline
  3x4Hyp-GalHyl-COL2A1(26-1487) (Col2a1): with 3 x (2S,4R)-4-hydroxyproline, O5-galactosyl-L-hydroxylysine
  3x4Hyp-5Hyl-COL2A1(26-1487) (Col2a1): with 3 x (2S,4R)-4-hydroxyproline, (2S,5R)-5-hydroxylysine
  3x4Hyp-GlcGalHyl-COL2A1(26-1487) (Col2a1): with 3 x (2S,4R)-4-hydroxyproline, O5-glucosylgalactosyl-L-hydroxylysine
  3x4Hyp-COL2A1(26-1487) (Col2a1): with 3 x (2S,4R)-4-hydroxyproline
  GalHyl-COL2A1(26-1487) (Col2a1): with O5-galactosyl-L-hydroxylysine
  5Hyl-COL2A1(26-1487) (Col2a1): with (2S,5R)-5-hydroxylysine
  GlcGalHyl-COL2A1(26-1487) (Col2a1): with O5-glucosylgalactosyl-L-hydroxylysine
  Alpha-1(XI) propeptides = any of 3x4Hyp-3Hyp-GalHyl-COL11A1(36-1806) (Col11a1), 3x4Hyp-3Hyp-5Hyl-COL11A1(36-1806) (Col11a1), 3x4Hyp-3Hyp-GlcGalHyl-COL11A1(36-1806) (Col11a1), 3x4Hyp-3Hyp-COL11A1(36-1806) (Col11a1), 3x4Hyp-GalHyl-COL11A1(36-1806) (Col11a1), 3x4Hyp-5Hyl-COL11A1(36-1806) (Col11a1), 3x4Hyp-GlcGalHyl-COL11A1(36-1806) (Col11a1), 3x4Hyp-COL11A1(36-1806) (Col11a1), GalHyl-COL11A1(36-1806) (Col11a1), 5Hyl-COL11A1(36-1806) (Col11a1), COL11A1(36-1806) (Col11a1), GlcGalHyl-COL11A1(36-1806) (Col11a1)
  3x4Hyp-3Hyp-GalHyl-COL11A1(36-1806) (Col11a1): with 3 x (2S,4R)-4-hydroxyproline, (2S,3S)-3-hydroxyproline, O5-galactosyl-L-hydroxylysine
  3x4Hyp-3Hyp-5Hyl-COL11A1(36-1806) (Col11a1): with 3 x (2S,4R)-4-hydroxyproline, (2S,3S)-3-hydroxyproline, (2S,5R)-5-hydroxylysine
  3x4Hyp-3Hyp-GlcGalHyl-COL11A1(36-1806) (Col11a1): with 3 x (2S,4R)-4-hydroxyproline, (2S,3S)-3-hydroxyproline, O5-glucosylgalactosyl-L-hydroxylysine
  3x4Hyp-3Hyp-COL11A1(36-1806) (Col11a1): with 3 x (2S,4R)-4-hydroxyproline, (2S,3S)-3-hydroxyproline
  3x4Hyp-GalHyl-COL11A1(36-1806) (Col11a1): with 3 x (2S,4R)-4-hydroxyproline, O5-galactosyl-L-hydroxylysine
  3x4Hyp-5Hyl-COL11A1(36-1806) (Col11a1): with 3 x (2S,4R)-4-hydroxyproline, (2S,5R)-5-hydroxylysine
  3x4Hyp-GlcGalHyl-COL11A1(36-1806) (Col11a1): with 3 x (2S,4R)-4-hydroxyproline, O5-glucosylgalactosyl-L-hydroxylysine
  3x4Hyp-COL11A1(36-1806) (Col11a1): with 3 x (2S,4R)-4-hydroxyproline
  GalHyl-COL11A1(36-1806) (Col11a1): with O5-galactosyl-L-hydroxylysine
  5Hyl-COL11A1(36-1806) (Col11a1): with (2S,5R)-5-hydroxylysine
  GlcGalHyl-COL11A1(36-1806) (Col11a1): with O5-glucosylgalactosyl-L-hydroxylysine
  3x4Hyp-3Hyp-GalHyl-COL11A2: with 3 x (2S,4R)-4-hydroxyproline, (2S,3S)-3-hydroxyproline, O5-galactosyl-L-hydroxylysine
  C-linked procollagen type XI trimer = complex of Alpha-1(II) propeptides, Alpha-1(XI) propeptides, 3x4Hyp-3Hyp-GalHyl-COL11A2
References, PMID: 171650, 1867713, 22001560, 710450, 710449
Leads on, in another pathway, to: Procollagen triple helix formation

Step 8: Association of procollagen type XVIII
Reaction: 3 Collagen alpha-1(XVIII) chains → C-linked procollagen type XVIII trimer
Takes place in: endoplasmic reticulum lumen
Where:
  Collagen alpha-1(XVIII) chains = any of 3x4Hyp-3Hyp-GalHyl-COL18A1(24-1754), Col23a1 {3 x (2S,4R)-4-hydroxyproline, (2S,3S)-3-hydroxyproline}
  3x4Hyp-3Hyp-GalHyl-COL18A1(24-1754): with 3 x (2S,4R)-4-hydroxyproline, (2S,3S)-3-hydroxyproline, O5-galactosyl-L-hydroxylysine
  C-linked procollagen type XVIII trimer = complex of 3 Collagen alpha-1(XVIII) chains
References, PMID: 171650, 1867713, 22001560, 710450, 710449
Leads on, in another pathway, to: Procollagen triple helix formation

Step 9: Association of procollagen type XXI
Reaction: 3 Col22a1 {O5-galactosyl-L-hydroxylysine} → C-linked procollagen type XXI trimer
Takes place in: endoplasmic reticulum lumen
Where:
  C-linked procollagen type XXI trimer = complex of 3 Col22a1 {O5-galactosyl-L-hydroxylysine}
References, PMID: 171650, 1867713, 22001560, 710450, 710449
Leads on, in another pathway, to: Procollagen triple helix formation

Step 10: Association of procollagen type XIII
Reaction: 3 3x4Hyp-3Hyp-GalHyl-COL13A1 → C-linked procollagen type XIII trimer
Takes place in: endoplasmic reticulum lumen
Where:
  3x4Hyp-3Hyp-GalHyl-COL13A1: with 3 x (2S,4R)-4-hydroxyproline, (2S,3S)-3-hydroxyproline, O5-galactosyl-L-hydroxylysine
  C-linked procollagen type XIII trimer = complex of 3 3x4Hyp-3Hyp-GalHyl-COL13A1
References, PMID: 171650, 1867713, 22001560, 710450, 710449
Leads on, in another pathway, to: Procollagen triple helix formation

Step 11: Association of procollagen type XIV
Reaction: 3 Col14a1 {3 x (2S,4R)-4-hydroxyproline, (2S,3S)-3-hydroxyproline, O5-galactosyl-L-hydroxylysine} → C-linked procollagen type XIV trimer
Takes place in: endoplasmic reticulum lumen
Where:
  C-linked procollagen type XIV trimer = complex of 3 Col14a1 {3 x (2S,4R)-4-hydroxyproline, (2S,3S)-3-hydroxyproline, O5-galactosyl-L-hydroxylysine}
References, PMID: 171650, 1867713, 22001560, 710450, 710449
Leads on, in another pathway, to: Procollagen triple helix formation

Step 12: Association of procollagen type XVIII
Reaction: 3 Col28a1 {3 x (2S,4R)-4-hydroxyproline, (2S,3S)-3-hydroxyproline, O5-galactosyl-L-hydroxylysine} → C-linked procollagen type XXVIII trimer
Takes place in: endoplasmic reticulum lumen
Where:
  C-linked procollagen type XXVIII trimer = complex of 3 Col28a1 {3 x (2S,4R)-4-hydroxyproline, (2S,3S)-3-hydroxyproline, O5-galactosyl-L-hydroxylysine}
References, PMID: 171650, 1867713, 22001560, 710450, 710449
Leads on, in another pathway, to: Procollagen triple helix formation

Step 13: Association of procollagen type XVII
Reaction: 3 Alpha-1(XVII) chains → C-linked procollagen type XVII trimer
Takes place in: endoplasmic reticulum lumen
Where:
  Alpha-1(XVII) chains = any of 3x4Hyp-3Hyp-GalHyl-COL17A1(1-1497) homologue A0A8I6GBI7, 3x4Hyp-3Hyp-5Hyl-COL17A1(1-1497) homologue A0A8I6GBI7, 3x4Hyp-3Hyp-GlcGalHyl-COL17A1(1-1497) homologue A0A8I6GBI7, 3x4Hyp-3Hyp-COL17A1(1-1497) homologue A0A8I6GBI7, 3x4Hyp-GalHyl-COL17A1(1-1497) homologue A0A8I6GBI7, 3x4Hyp-5Hyl-COL17A1(1-1497) homologue A0A8I6GBI7, 3x4Hyp-GlcGalHyl-COL17A1(1-1497) homologue A0A8I6GBI7, 3x4Hyp-COL17A1(1-1497) homologue A0A8I6GBI7, GalHyl-COL17A1(1-1497) homologue A0A8I6GBI7, 5Hyl-COL17A1(1-1497) homologue A0A8I6GBI7, COL17A1(1-1497) homologue A0A8I6GBI7, GlcGalHyl-COL17A1(1-1497) homologue A0A8I6GBI7
  3x4Hyp-3Hyp-GalHyl-COL17A1(1-1497) homologue A0A8I6GBI7: with 3 x (2S,4R)-4-hydroxyproline, (2S,3S)-3-hydroxyproline, O5-galactosyl-L-hydroxylysine
  3x4Hyp-3Hyp-5Hyl-COL17A1(1-1497) homologue A0A8I6GBI7: with 3 x (2S,4R)-4-hydroxyproline, (2S,3S)-3-hydroxyproline, (2S,5R)-5-hydroxylysine
  3x4Hyp-3Hyp-GlcGalHyl-COL17A1(1-1497) homologue A0A8I6GBI7: with 3 x (2S,4R)-4-hydroxyproline, (2S,3S)-3-hydroxyproline, O5-glucosylgalactosyl-L-hydroxylysine
  3x4Hyp-3Hyp-COL17A1(1-1497) homologue A0A8I6GBI7: with 3 x (2S,4R)-4-hydroxyproline, (2S,3S)-3-hydroxyproline
  3x4Hyp-GalHyl-COL17A1(1-1497) homologue A0A8I6GBI7: with 3 x (2S,4R)-4-hydroxyproline, O5-galactosyl-L-hydroxylysine
  3x4Hyp-5Hyl-COL17A1(1-1497) homologue A0A8I6GBI7: with 3 x (2S,4R)-4-hydroxyproline, (2S,5R)-5-hydroxylysine
  3x4Hyp-GlcGalHyl-COL17A1(1-1497) homologue A0A8I6GBI7: with 3 x (2S,4R)-4-hydroxyproline, O5-glucosylgalactosyl-L-hydroxylysine
  3x4Hyp-COL17A1(1-1497) homologue A0A8I6GBI7: with 3 x (2S,4R)-4-hydroxyproline
  GalHyl-COL17A1(1-1497) homologue A0A8I6GBI7: with O5-galactosyl-L-hydroxylysine
  5Hyl-COL17A1(1-1497) homologue A0A8I6GBI7: with (2S,5R)-5-hydroxylysine
  GlcGalHyl-COL17A1(1-1497) homologue A0A8I6GBI7: with O5-glucosylgalactosyl-L-hydroxylysine
  C-linked procollagen type XVII trimer = complex of 3 Alpha-1(XVII) chains
References, PMID: 171650, 1867713, 22001560, 710450, 710449
Leads on, in another pathway, to: Procollagen triple helix formation

Step 14: Association of procollagen type XXIV
Reaction: 3 Col24a1(36-1714) {3 x (2S,4R)-4-hydroxyproline, (2S,3S)-3-hydroxyproline, O5-galactosyl-L-hydroxylysine} → C-linked procollagen type XXIV trimer
Takes place in: endoplasmic reticulum lumen
Where:
  C-linked procollagen type XXIV trimer = complex of 3 Col24a1(36-1714) {3 x (2S,4R)-4-hydroxyproline, (2S,3S)-3-hydroxyproline, O5-galactosyl-L-hydroxylysine}
References, PMID: 171650, 1867713, 22001560, 710450, 710449
Leads on, in another pathway, to: Procollagen triple helix formation

Step 15: Association of procollagen type XXVI
Reaction: 3 3x4Hyp-3Hyp-GalHyl-COL26A1 → C-linked procollagen type XXVI trimer
Takes place in: endoplasmic reticulum lumen
Where:
  3x4Hyp-3Hyp-GalHyl-COL26A1: with 3 x (2S,4R)-4-hydroxyproline, (2S,3S)-3-hydroxyproline, O5-galactosyl-L-hydroxylysine
  C-linked procollagen type XXVI trimer = complex of 3 3x4Hyp-3Hyp-GalHyl-COL26A1
References, PMID: 171650, 1867713, 22001560, 710450, 710449
Leads on, in another pathway, to: Procollagen triple helix formation

Step 16: Association of procollagen type III
Reaction: 3 Alpha-1(III) propeptides → C-linked procollagen type III trimer
Takes place in: endoplasmic reticulum lumen
Where:
  Alpha-1(III) propeptides = any of 3x4Hyp-3Hyp-GalHyl-COL3A1(24-1466) (Col3a1), 3x4Hyp-3Hyp-5Hyl-COL3A1(24-1466) (Col3a1), 3x4Hyp-3Hyp-GlcGalHyl-COL3A1(24-1466) (Col3a1), 3x4Hyp-3Hyp-COL3A1(24-1466) (Col3a1), 3x4Hyp-GalHyl-COL3A1(24-1466) (Col3a1), 3x4Hyp-5Hyl-COL3A1(24-1466) (Col3a1), 3x4Hyp-GlcGalHyl-COL3A1(24-1466) (Col3a1), 3x4Hyp-COL3A1(24-1466) (Col3a1), GalHyl-COL3A1(24-1466) (Col3a1), 5Hyl-COL3A1(24-1466) (Col3a1), COL3A1(24-1466) (Col3a1), GlcGalHyl-COL3A1(24-1466) (Col3a1)
  3x4Hyp-3Hyp-GalHyl-COL3A1(24-1466) (Col3a1): with 3 x (2S,4R)-4-hydroxyproline, (2S,3S)-3-hydroxyproline, O5-galactosyl-L-hydroxylysine
  3x4Hyp-3Hyp-5Hyl-COL3A1(24-1466) (Col3a1): with 3 x (2S,4R)-4-hydroxyproline, (2S,3S)-3-hydroxyproline, (2S,5R)-5-hydroxylysine
  3x4Hyp-3Hyp-GlcGalHyl-COL3A1(24-1466) (Col3a1): with 3 x (2S,4R)-4-hydroxyproline, (2S,3S)-3-hydroxyproline, O5-glucosylgalactosyl-L-hydroxylysine
  3x4Hyp-3Hyp-COL3A1(24-1466) (Col3a1): with 3 x (2S,4R)-4-hydroxyproline, (2S,3S)-3-hydroxyproline
  3x4Hyp-GalHyl-COL3A1(24-1466) (Col3a1): with 3 x (2S,4R)-4-hydroxyproline, O5-galactosyl-L-hydroxylysine
  3x4Hyp-5Hyl-COL3A1(24-1466) (Col3a1): with 3 x (2S,4R)-4-hydroxyproline, (2S,5R)-5-hydroxylysine
  3x4Hyp-GlcGalHyl-COL3A1(24-1466) (Col3a1): with 3 x (2S,4R)-4-hydroxyproline, O5-glucosylgalactosyl-L-hydroxylysine
  3x4Hyp-COL3A1(24-1466) (Col3a1): with 3 x (2S,4R)-4-hydroxyproline
  GalHyl-COL3A1(24-1466) (Col3a1): with O5-galactosyl-L-hydroxylysine
  5Hyl-COL3A1(24-1466) (Col3a1): with (2S,5R)-5-hydroxylysine
  GlcGalHyl-COL3A1(24-1466) (Col3a1): with O5-glucosylgalactosyl-L-hydroxylysine
  C-linked procollagen type III trimer = complex of 3 Alpha-1(III) propeptides
References, PMID: 171650, 1867713, 22001560, 710450, 710449
Leads on, in another pathway, to: Procollagen triple helix formation

Step 17: Association of procollagen type XX
Reaction: 3 Col20a1 {3 x (2S,4R)-4-hydroxyproline, (2S,3S)-3-hydroxyproline, O5-galactosyl-L-hydroxylysine} → C-linked procollagen type XX trimer
Takes place in: endoplasmic reticulum lumen
Where:
  C-linked procollagen type XX trimer = complex of 3 Col20a1 {3 x (2S,4R)-4-hydroxyproline, (2S,3S)-3-hydroxyproline, O5-galactosyl-L-hydroxylysine}
References, PMID: 171650, 1867713, 22001560, 710450, 710449
Leads on, in another pathway, to: Procollagen triple helix formation

Step 18: Association of procollagen type XXV
Reaction: 3 Alpha-1(XXV) chains → C-linked procollagen type XXV trimer
Takes place in: endoplasmic reticulum lumen
Where:
  Alpha-1(XXV) chains = any of Col25a1 {3 x (2S,4R)-4-hydroxyproline, (2S,3S)-3-hydroxyproline, O5-galactosyl-L-hydroxylysine}, COL26A1
  C-linked procollagen type XXV trimer = complex of 3 Alpha-1(XXV) chains
References, PMID: 171650, 1867713, 22001560, 710450, 710449
Leads on, in another pathway, to: Procollagen triple helix formation

Step 19: Association of procollagen type XXII
Reaction: 3 Col22a1 {3 x (2S,4R)-4-hydroxyproline, (2S,3S)-3-hydroxyproline, (2S,5R)-5-hydroxylysine} → C-linked procollagen type XXII trimer
Takes place in: endoplasmic reticulum lumen
Where:
  C-linked procollagen type XXII trimer = complex of 3 Col22a1 {3 x (2S,4R)-4-hydroxyproline, (2S,3S)-3-hydroxyproline, (2S,5R)-5-hydroxylysine}
References, PMID: 171650, 1867713, 22001560, 710450, 710449
Leads on, in another pathway, to: Procollagen triple helix formation

Step 20: Association of procollagen type II
Reaction: 3 Alpha-1(II) propeptides → C-linked procollagen type II trimer
Takes place in: endoplasmic reticulum lumen
Where:
  C-linked procollagen type II trimer = complex of 3 Alpha-1(II) propeptides
References, PMID: 171650, 1867713, 22001560, 710450, 710449
Leads on, in another pathway, to: Procollagen triple helix formation

Step 21: Association of procollagen type X
Reaction: 3 3x4Hyp-3Hyp-GalHyl-COL10A1 → C-linked procollagen type X trimer
Takes place in: endoplasmic reticulum lumen
Where:
  3x4Hyp-3Hyp-GalHyl-COL10A1: with 3 x (2S,4R)-4-hydroxyproline, (2S,3S)-3-hydroxyproline, O5-galactosyl-L-hydroxylysine
  C-linked procollagen type X trimer = complex of 3 3x4Hyp-3Hyp-GalHyl-COL10A1
References, PMID: 171650, 1867713, 22001560, 710450, 710449
Leads on, in another pathway, to: Procollagen triple helix formation

Step 22: Association of procollagen type XV
Reaction: 3 3x4Hyp-3Hyp-GalHyl-COL15A1(28-1388) → C-linked procollagen type XV trimer
Takes place in: endoplasmic reticulum lumen
Where:
  3x4Hyp-3Hyp-GalHyl-COL15A1(28-1388): with 3 x (2S,4R)-4-hydroxyproline, (2S,3S)-3-hydroxyproline, O5-galactosyl-L-hydroxylysine
  C-linked procollagen type XV trimer = complex of 3 3x4Hyp-3Hyp-GalHyl-COL15A1(28-1388)
References, PMID: 171650, 1867713, 22001560, 710450, 710449
Leads on, in another pathway, to: Procollagen triple helix formation

Members (25): A0A8I6GBI7, Col10a1, Col11a1, Col11a2, Col13a1, Col14a1, Col15a1, Col18a1, Col19a1, Col20a1, Col22a1, Col23a1, Col24a1, Col25a1, Col26a1, Col27a1, Col28a1, Col2a1, Col3a1, Col5a1, Col5a2, Col5a3, Col7a1, Col8a1, Col8a2

Pathway: Collagen chain trimerization
Reactome R-RNO-8948216; GO: collagen fibril organization (GO:0030199)

Part of: Collagen biosynthesis and modifying enzymes

References, PMID: 171650, 1867713, 22001560, 710450